Aminoacyl-tRNA synthetases in Flammeovirga MY04

Genome GCF_001682195.2 (Bacteroidota); 22 of 26 orthologous groups present.

- AlaS, Alanyl-tRNA synthetase (COG0013; EC 6.1.1.7): MY04_RS16700 (WP_066211494.1, 869 aa)
- AsnS, Aspartyl/asparaginyl-tRNA synthetase (COG0017; EC 6.1.1.22): MY04_RS01420 (WP_066205260.1, 476 aa)
- ArgS, Arginyl-tRNA synthetase (COG0018; EC 6.1.1.19): MY04_RS02380 (WP_066205772.1, 638 aa)
- AspS, Aspartyl-tRNA synthetase (COG0173; EC 6.1.1.12): MY04_RS17335 (WP_066211742.1, 585 aa)
- CysS, Cysteinyl-tRNA synthetase (COG0215; EC 6.1.1.16): MY04_RS19840 (WP_066212618.1, 501 aa)
- GatA, Asp-tRNAAsn/Glu-tRNAGln amidotransferase A subunit or related amidase (COG0154; EC 6.3.5.7): MY04_RS13490 (WP_066210330.1, 475 aa)
- GatB, Asp-tRNAAsn/Glu-tRNAGln amidotransferase B subunit (COG0064): MY04_RS12300 (WP_066213250.1, 486 aa)
- GatC, Asp-tRNAAsn/Glu-tRNAGln amidotransferase C subunit (COG0721): MY04_RS17435 (WP_066211785.1, 95 aa)
- GRS1, Glycyl-tRNA synthetase (COG0423; EC 6.1.1.14): MY04_RS18730 (WP_066212198.1, 514 aa)
- HisS, Histidyl-tRNA synthetase (COG0124; EC 6.1.1.21): MY04_RS05340 (WP_066207397.1, 456 aa)
- IleS, Isoleucyl-tRNA synthetase (COG0060; EC 6.1.1.5): MY04_RS07725 (WP_066208318.1, 1123 aa)
- LeuS, Leucyl-tRNA synthetase (COG0495; EC 6.1.1.4): MY04_RS04005 (WP_066206669.1, 924 aa)
- LysU, Lysyl-tRNA synthetase (class II) (COG1190; EC 6.1.1.6): MY04_RS03765 (WP_066206539.1, 584 aa)
- MetG, Methionyl-tRNA synthetase (COG0143; EC 6.1.1.10): MY04_RS15745 (WP_066211134.1, 687 aa)
- PheS, Phenylalanyl-tRNA synthetase alpha subunit (COG0016; EC 6.1.1.20): MY04_RS12245 (WP_101958148.1, 340 aa)
- PheT, Phenylalanyl-tRNA synthetase beta subunit (COG0072; EC 6.1.1.20): MY04_RS10395 (WP_066209413.1, 808 aa)
- ProS, Prolyl-tRNA synthetase (COG0442; EC 6.1.1.15): MY04_RS18795 (WP_066212225.1, 491 aa)
- SerS, Seryl-tRNA synthetase (COG0172; EC 6.1.1.11): MY04_RS18770 (WP_066212215.1, 424 aa)
- TrpS, Tryptophanyl-tRNA synthetase (COG0180; EC 6.1.1.2): MY04_RS06290 (WP_066207758.1, 322 aa)
- TyrS, Tyrosyl-tRNA synthetase (COG0162; EC 6.1.1.1): MY04_RS13480 (WP_066210327.1, 433 aa)
- ThrS, Threonyl-tRNA synthetase (COG0441; EC 6.1.1.3): MY04_RS08140 (WP_066208478.1, 641 aa)
- ValS, Valyl-tRNA synthetase (COG0525; EC 6.1.1.9): MY04_RS08260 (WP_066208523.1, 875 aa)
Not found in this genome: GlyS (COG0751), GlyQ (COG0752), LysS (COG1384), SepRS (COG2024)
